Pathway: Teichoic acid biosynthesis - Nitrobacter hamburgensis
KEGG pathway nha00552
Organism: Nitrobacter hamburgensis (Prokaryotes > Bacteria > Alphaproteobacteria > Nitrobacter)
Projected from a reference pathway through KEGG orthologs, so not all of it need apply to this organism.
Class: Metabolism > Glycan biosynthesis and metabolism

Teichoic acids (TAs) are a class of cell surface glycopolymers found in the cell wall of Gram-positive bacteria. They are anionic polymers consisting of glycerol phosphate (GroP) or ribitol phosphate (RboP) repeat units linked by phosphodiester bonds. There are two types of teichoic acids: wall teichoic acid (WTA), which is attached to peptidoglycan by a disaccharide linkage unit, and lipoteichoic acid (LTA), which is attached to the plasma membrane by the Glc-DAG anchor. The repat units of both WTA and LTA may further be modified by glycosyl residues and/or D-alanine esters, generating structural variations.

Reactions
  di-trans,poly-cis-Undecaprenyl diphosphate => di-trans,poly-cis-Undecaprenyl phosphate. di-trans,poly-cis-Undecaprenyl diphosphate + H2O <=> di-trans,poly-cis-Undecaprenyl phosphate + Orthophosphate (R05627, EC 3.6.1.27). Catalysed by undecaprenyl-diphosphatase: Nham_0184; undecaprenyl-diphosphatase: Nham_3725.
  N-Acetyl-alpha-D-glucosaminyl-diphospho-ditrans,octacis-undecaprenol + UDP-N-acetyl-D-mannosamine => N-Acetyl-beta-D-mannosaminyl-(1->4)-N-acetyl-alpha-D-glucosaminyl-diphospho-ditrans,octacis-undecaprenol. UDP-N-acetyl-D-mannosamine + N-Acetyl-alpha-D-glucosaminyl-diphospho-ditrans,octacis-undecaprenol <=> N-Acetyl-beta-D-mannosaminyl-(1->4)-N-acetyl-alpha-D-glucosaminyl-diphospho-ditrans,octacis-undecaprenol + UDP (R06129, EC 2.4.1.187). Catalysed by N-acetylglucosaminyldiphosphoundecaprenol N-acetyl-beta-D-mannosaminyltransferase: Nham_3044.

Compounds on the reference map, across all species
UDP-N-acetyl-alpha-D-glucosamine; Choline; D-Alanine; CDP-choline; Phosphatidylglycerol; CDP-glycerol; Choline phosphate; 1,2-Diacyl-sn-glycerol; CDP-ribitol; di-trans,poly-cis-Undecaprenyl diphosphate; UDP-2-acetamido-4-dehydro-2,6-dideoxyglucose; di-trans,poly-cis-Undecaprenyl phosphate; N-Acetyl-beta-D-mannosaminyl-(1->4)-N-acetyl-alpha-D-glucosaminyl-diphospho-ditrans,octacis-undecaprenol; UDP-D-glucose; UDP-D-galactose; UDP-N-acetyl-D-glucosamine; UDP-N-acetyl-D-galactosamine; UDP-N-acetyl-D-mannosamine; beta-GlcNAc-P-undecaprenol; N-Acetyl-alpha-D-glucosaminyl-diphospho-ditrans,octacis-undecaprenol; 4-O-[(2R)-1-Glycerophospho]-N-acetyl-beta-D-mannosaminyl-(1->4)-N-acetyl-alpha-D-glucosaminyl-diphospho-ditrans,octacis-undecaprenol; PolyGroP-WTA; alpha-Glycosylated WTA; Und-PP-GlcNAc-ManNAc-GroP-RboP; PolyRboP-WTA; beta-Glycosylated WTA; (Ala)1 (Glc)1 (GlcNAc)1 (Gro)1 (ManNAc)1 (Rib-ol)2 (*)1 (P)3 (PP-Und)1; (GlcNAc)1 (Gro)2 (ManNAc)1 (P)2 (PP-Und)1; (GlcNAc)1 (Gro)2 (ManNAc)1 (Rib-ol)1 (*)1 (P)3 (PP-Und)1; alpha-O-GlcNAcylated WTA; (Ala)1 (GlcNAc)2 (Gro)2 (ManNAc)1 (Rib-ol)1 (*)1 (P)3 (PP-Und)1; beta-O-GlcNAcylated WTA; (Ala)1 (GlcNAc)2 (Gro)2 (ManNAc)1 (Rib-ol)1 (*)1 (P)3 (PP-Und)1; (GlcNAc)2 (Gro)2 (ManNAc)1 (Rib-ol)1 (*)1 (P)3 (PP-Und)1; (Ala)1 (GlcNAc)2 (Gro)2 (ManNAc)1 (Rib-ol)1 (*)1 (P)3 (PP-Und)1; (Ala)1 (Glc)1 (GlcNAc)1 (Gro)2 (ManNAc)1 (*)1 (P)2 (PP-Und)1; beta-Glc-DAG; Glc2-DAG; GroP-Glc2DAG; Polyglycerolphosphate lipoteichoic acid; (DAG)1 (Glc)2 (GlcNAc)1 (Gro)2 (*)1 (P)2; (Ala)1 (DAG)1 (Glc)2 (GlcNAc)1 (Gro)2 (*)1 (P)2; alpha-Glc-DAG; GalGlc-DAG; GroP-Gal-Glc-DAG; Polyglycerolphosphate lipoteichoic acid; Und-P-Gal; (DAG)1 (Gal)2 (Glc)1 (Gro)2 (*)1 (P)2; (Ala)1 (DAG)1 (Gal)2 (Glc)1 (Gro)2 (*)1 (P)2; UDP-AATGal; (FucNAc4N)1 (PP-Und)1; (FucNAc4N)1 (Glc)1 (PP-Und)1; (FucNAc4N)1 (Glc)1 (Rib-ol)1 (P)1 (PP-Und)1; (FucNAc4N)1 (GalNAc)1 (Glc)1 (Rib-ol)1 (P)1 (PP-Und)1; (FucNAc4N)1 (GalNAc)2 (Glc)1 (Rib-ol)1 (P)1 (PP-Und)1; (Cho)1 (FucNAc4N)1 (GalNAc)2 (Glc)1 (Rib-ol)1 (P)2 (PP-Und)1; (Cho)2 (FucNAc4N)1 (GalNAc)2 (Glc)1 (Rib-ol)1 (P)3 (PP-Und)1; (Cho)4 (FucNAc4N)2 (GalNAc)4 (Glc)2 (Rib-ol)2 (*)1 (P)6 (PP-Und)1; (Cho)4 (DAG)1 (FucNAc4N)2 (GalNAc)4 (Glc)3 (Rib-ol)2 (*)1 (P)6

Related pathways
  Glycerolipid metabolism; Terpenoid backbone biosynthesis
